XMP biosynthesis via de novo pathway in Pseudorhodobacter turbinis

Class: Purine metabolism. Proteins placed by automatic annotation (unreviewed entries).

Sub-pathway: XMP from IMP
Step 1 of 1: IMP dehydrogenase (EC 1.1.1.205). Genes: guaB (EOK75_13625, A0A4P8EIP0)
  IMP + NAD(+) + H2O = XMP + NADH + H(+) [RHEA:11708]
